Protein neddylation in Manihot esculenta

Class: Protein modification. Proteins placed by automatic annotation (unreviewed entries).

Other members. Genes: MANES_15G024600v8 (A0A2C9UC39), MANES_12G066600v8 (A0A2C9UTY4), MANES_03G182800v8 (A0A2C9WAU4)
